Phosphatidylethanolamine biosynthesis in Haemonchus placei

Class: Phospholipid metabolism. Proteins placed by automatic annotation (unreviewed entries).

Other members. Genes: HPLM_LOCUS15734 (A0A0N4WVL4), HPLM_LOCUS4205 (A0A158QKA1)
